Pyrimidine salvage in Marichromatium purpuratum 984

Genome GCF_000224005.2 (Gammaproteobacteria); 4 of 11 orthologous groups present.

- SsnA, Cytosine deaminase (COG0402; EC 3.5.4.1): MARPU_RS04570 (WP_005220260.1, 438 aa)
  cytosine + H2O + H(+) = uracil + NH4(+)
- PyrR, Uracil phosphoribosyltransferase (COG2065; EC 2.4.2.9): MARPU_RS15570 (WP_005223000.1, 184 aa)
  UMP + diphosphate = 5-phospho-alpha-D-ribose 1-diphosphate + uracil
- NrdB, Ribonucleotide reductase beta subunit (COG0208; EC 1.17.4.1): MARPU_RS10345 (WP_005223418.1, 434 aa)
  a 2'-deoxyribonucleoside 5'-diphosphate + [thioredoxin]-disulfide + H2O = a ribonucleoside 5'-diphosphate + [thioredoxin]-dithiol
- NrdA, Ribonucleotide reductase alpha subunit (COG0209; EC 1.17.4.1): MARPU_RS09600 (WP_005224953.1, 955 aa)
  a 2'-deoxyribonucleoside 5'-diphosphate + [thioredoxin]-disulfide + H2O = a ribonucleoside 5'-diphosphate + [thioredoxin]-dithiol
Not found in this genome: Cdd (COG0295), Upp (COG0035), Udk (COG0572), DeoA (COG0213), Tdk (COG1435), Udp (COG2820), URH1 (COG1957)
